Clusters of the STRING functional association network
Organism: Lechevalieria fradiae

Mostly uncharacterized, incl. Cytochrome c oxidase caa3 assembly factor (Caa3_CtaG), and Alcohol dehydrogenase (NAD+) activity: SDF73127.1 (GAF domain-containing protein); SDF73168.1 (NhaP-type Na+/H+ or K+/H+ antiporter); SDG09376.1 (Short-chain dehydrogenase); SDG09400.1 (Protein of unknown function); SDG84470.1 (Threonine dehydrogenase); SDG84473.1 (Hypothetical protein); SDH11564.1 (Protein of unknown function); SDH11572.1 (Protein of unknown function); SDH48298.1 (Putative membrane protein); SDH48316.1 (Uncharacterized membrane protein); SDH48345.1 (Hypothetical protein); SDH48368.1 (Hypothetical protein)
Mixed, incl. GAF-ANTAR transcription anti-termination regulator, putative, and Cation/H+ exchanger: SDF73127.1 (GAF domain-containing protein); SDF73168.1 (NhaP-type Na+/H+ or K+/H+ antiporter); SDG09376.1 (Short-chain dehydrogenase); SDG09400.1 (Protein of unknown function); SDH11564.1 (Protein of unknown function); SDH11572.1 (Protein of unknown function)
Mixed, incl. Cytochrome c oxidase caa3 assembly factor (Caa3_CtaG), and Alcohol dehydrogenase (NAD+) activity: SDG84470.1 (Threonine dehydrogenase); SDG84473.1 (Hypothetical protein); SDH48298.1 (Putative membrane protein); SDH48316.1 (Uncharacterized membrane protein); SDH48345.1 (Hypothetical protein); SDH48368.1 (Hypothetical protein)
Mixed, incl. Protein of unknown function DUF3618, and Putative Actinobacterial Holin-X, holin superfamily III: SDG57113.1 (Hypothetical protein); SDG57134.1 (Hypothetical protein); SDG57149.1 (Hypothetical protein); SDG57175.1 (Hypothetical protein); SDG57190.1 (L-ascorbate metabolism protein UlaG, beta-lactamase superfamily); SDG57211.1 (Protein of unknown function); SDG57233.1 (Putative Holin-X, holin superfamily III); SDG57251.1 (Hypothetical protein)
Mixed, incl. Protein of unknown function DUF4383, and Catalase superfamily: SDF36779.1 (Protein of unknown function); SDF96015.1 (Zinc-ribbon family protein); SDF96040.1 (Protein N-acetyltransferase, RimJ/RimL family); SDF96051.1 (Uncharacterised nucleotidyltransferase); SDF96080.1 (BON domain-containing protein); SDF96099.1 (Predicted phosphoesterase); SDF96131.1 (F420-dependent oxidoreductase, G6PDH family); SDF96157.1 (Hypothetical protein); SDG09420.1 (Hypothetical protein); SDG09443.1 (Release factor glutamine methyltransferase); SDG09473.1 (Iron-binding zinc finger CDGSH type); SDG09491.1 (Iron-containing redox enzyme); SDG09519.1 (Carboxylate-amine ligase); SDG09530.1 (Protein of unknown function); SDG09563.1 (Hypothetical protein); SDG46375.1 (Hypothetical protein); SDG44401.1 (Protein of unknown function); SDG44420.1 (Peptidase M50B-like); SDG61109.1 (Anti-sigma regulatory factor (Ser/Thr protein kinase))
Mixed, incl. Protein of unknown function DUF4383, and Catalase superfamily: SDF36779.1 (Protein of unknown function); SDG09420.1 (Hypothetical protein); SDG09443.1 (Release factor glutamine methyltransferase); SDG09473.1 (Iron-binding zinc finger CDGSH type); SDG09491.1 (Iron-containing redox enzyme); SDG09519.1 (Carboxylate-amine ligase); SDG09530.1 (Protein of unknown function); SDG09563.1 (Hypothetical protein); SDG46375.1 (Hypothetical protein); SDG44401.1 (Protein of unknown function); SDG44420.1 (Peptidase M50B-like); SDG61109.1 (Anti-sigma regulatory factor (Ser/Thr protein kinase))
Mixed, incl. Catalase superfamily, and Peptidyl-glutamine methylation: SDG09420.1 (Hypothetical protein); SDG09443.1 (Release factor glutamine methyltransferase); SDG09473.1 (Iron-binding zinc finger CDGSH type); SDG09491.1 (Iron-containing redox enzyme); SDG09519.1 (Carboxylate-amine ligase); SDG09530.1 (Protein of unknown function); SDG09563.1 (Hypothetical protein)
Mixed, incl. F420-dependent glucose-6-phosphate dehydrogenase-related, and BON domain: SDF96051.1 (Uncharacterised nucleotidyltransferase); SDF96080.1 (BON domain-containing protein); SDF96099.1 (Predicted phosphoesterase); SDF96131.1 (F420-dependent oxidoreductase, G6PDH family); SDF96157.1 (Hypothetical protein)
Mixed, incl. ANTAR domain, and Conserved hypothetical protein CHP03083, actinobacterial-type: SDF34538.1 (Helix-turn-helix domain-containing protein); SDF34561.1 (Hypothetical protein); SDF32490.1 (Predicted oxidoreductase); SDF75541.1 (GAF domain-containing protein); SDF77444.1 (TIGR03083 family protein); SDF77463.1 (RNA polymerase sigma-70 factor, ECF subfamily); SDF77478.1 (Hypothetical protein); SDF78629.1 (Hypothetical protein); SDF74070.1 (GAF domain-containing protein); SDF98021.1 (TIR domain-containing protein); SDG04771.1 (GAF domain-containing protein); SDG04781.1 (Membrane protein); SDG04802.1 (CDP-diacylglycerol--glycerol-3-phosphate 3-phosphatidyltransferase); SDG20035.1 (Hypothetical protein); SDG20056.1 (Inorganic triphosphatase YgiF, contains CYTH and CHAD domains); SDG56908.1 (Transcriptional regulator, TetR family); SDG56934.1 (Drug resistance transporter, EmrB/QacA subfamily); SDG56953.1 (Nucleotide-binding universal stress protein, UspA family); SDG56971.1 (Hypothetical protein); SDG67253.1 (Hypothetical protein); SDG71192.1 (GAF domain-containing protein); SDG71289.1 (GAF domain-containing protein); SDG71312.1 (GAF domain-containing protein); SDG71635.1 (GAF domain-containing protein); SDG71705.1 (GAF domain-containing protein); SDG80407.1 (F5/8 type C domain-containing protein); SDG92790.1 (X-Pro dipeptidyl-peptidase); SDG92828.1 (Putative esterase); SDG92845.1 (Lysylphosphatidylglycerol synthetase, C-terminal domain, DUF2156 famil); SDG93817.1 (Acetyltransferase (GNAT) family protein); SDH01704.1 (Transcriptional regulator, TetR family); SDH07565.1 (Haloacid dehalogenase superfamily, subfamily IA, variant 1 with third ); SDH07872.1 (ANTAR domain-containing protein); SDH11973.1 (Phosphodiesterase/alkaline phosphatase D); SDH19194.1 (TIGR03086 family protein); SDH19218.1 (Proton-dependent oligopeptide transporter, POT family)
Mixed, incl. ANTAR domain, and Conserved hypothetical protein CHP03083, actinobacterial-type: SDF34538.1 (Helix-turn-helix domain-containing protein); SDF34561.1 (Hypothetical protein); SDF32490.1 (Predicted oxidoreductase); SDF75541.1 (GAF domain-containing protein); SDF77444.1 (TIGR03083 family protein); SDF77463.1 (RNA polymerase sigma-70 factor, ECF subfamily); SDF77478.1 (Hypothetical protein); SDF78629.1 (Hypothetical protein); SDF74070.1 (GAF domain-containing protein); SDF98021.1 (TIR domain-containing protein); SDG20035.1 (Hypothetical protein); SDG20056.1 (Inorganic triphosphatase YgiF, contains CYTH and CHAD domains); SDG67253.1 (Hypothetical protein); SDG71192.1 (GAF domain-containing protein); SDG71289.1 (GAF domain-containing protein); SDG71312.1 (GAF domain-containing protein); SDG71635.1 (GAF domain-containing protein); SDG71705.1 (GAF domain-containing protein); SDG80407.1 (F5/8 type C domain-containing protein); SDG92790.1 (X-Pro dipeptidyl-peptidase); SDG92828.1 (Putative esterase); SDG92845.1 (Lysylphosphatidylglycerol synthetase, C-terminal domain, DUF2156 famil); SDG93817.1 (Acetyltransferase (GNAT) family protein); SDH01704.1 (Transcriptional regulator, TetR family); SDH07565.1 (Haloacid dehalogenase superfamily, subfamily IA, variant 1 with third ); SDH07872.1 (ANTAR domain-containing protein); SDH11973.1 (Phosphodiesterase/alkaline phosphatase D); SDH19194.1 (TIGR03086 family protein); SDH19218.1 (Proton-dependent oligopeptide transporter, POT family)
Mixed, incl. ANTAR domain, and Conserved hypothetical protein CHP03083, actinobacterial-type: SDF32490.1 (Predicted oxidoreductase); SDF75541.1 (GAF domain-containing protein); SDF77444.1 (TIGR03083 family protein); SDF77463.1 (RNA polymerase sigma-70 factor, ECF subfamily); SDF77478.1 (Hypothetical protein); SDF74070.1 (GAF domain-containing protein); SDF98021.1 (TIR domain-containing protein); SDG67253.1 (Hypothetical protein); SDG71192.1 (GAF domain-containing protein); SDG71289.1 (GAF domain-containing protein); SDG71312.1 (GAF domain-containing protein); SDG71635.1 (GAF domain-containing protein); SDG71705.1 (GAF domain-containing protein); SDG80407.1 (F5/8 type C domain-containing protein); SDG93817.1 (Acetyltransferase (GNAT) family protein); SDH01704.1 (Transcriptional regulator, TetR family); SDH07872.1 (ANTAR domain-containing protein); SDH19194.1 (TIGR03086 family protein); SDH19218.1 (Proton-dependent oligopeptide transporter, POT family)
Mixed, incl. ANTAR domain, and RNA polymerase sigma-G type, actinobacteria: SDF75541.1 (GAF domain-containing protein); SDF77444.1 (TIGR03083 family protein); SDF77463.1 (RNA polymerase sigma-70 factor, ECF subfamily); SDF77478.1 (Hypothetical protein); SDF74070.1 (GAF domain-containing protein); SDF98021.1 (TIR domain-containing protein); SDG71192.1 (GAF domain-containing protein); SDG71289.1 (GAF domain-containing protein); SDG71312.1 (GAF domain-containing protein); SDG71635.1 (GAF domain-containing protein); SDG71705.1 (GAF domain-containing protein); SDH19194.1 (TIGR03086 family protein); SDH19218.1 (Proton-dependent oligopeptide transporter, POT family)
ANTAR domain, and Toll/interleukin-1 receptor homology (TIR) domain: SDF75541.1 (GAF domain-containing protein); SDF74070.1 (GAF domain-containing protein); SDF98021.1 (TIR domain-containing protein); SDG71192.1 (GAF domain-containing protein); SDG71289.1 (GAF domain-containing protein); SDG71312.1 (GAF domain-containing protein); SDG71705.1 (GAF domain-containing protein)
Mixed, incl. Penicillin amidase, and ANTAR domain: SDF32490.1 (Predicted oxidoreductase); SDG67253.1 (Hypothetical protein); SDG80407.1 (F5/8 type C domain-containing protein); SDG93817.1 (Acetyltransferase (GNAT) family protein); SDH01704.1 (Transcriptional regulator, TetR family); SDH07872.1 (ANTAR domain-containing protein)
Mixed, incl. Lipid homeostasis, and Protein of unknown function DUF1684: SDF34538.1 (Helix-turn-helix domain-containing protein); SDF34561.1 (Hypothetical protein); SDF78629.1 (Hypothetical protein); SDG20035.1 (Hypothetical protein); SDG20056.1 (Inorganic triphosphatase YgiF, contains CYTH and CHAD domains); SDG92790.1 (X-Pro dipeptidyl-peptidase); SDG92828.1 (Putative esterase); SDG92845.1 (Lysylphosphatidylglycerol synthetase, C-terminal domain, DUF2156 famil); SDH07565.1 (Haloacid dehalogenase superfamily, subfamily IA, variant 1 with third ); SDH11973.1 (Phosphodiesterase/alkaline phosphatase D)
Mixed, incl. Lipid homeostasis, and Protein of unknown function DUF1684: SDF34538.1 (Helix-turn-helix domain-containing protein); SDF34561.1 (Hypothetical protein); SDG92790.1 (X-Pro dipeptidyl-peptidase); SDG92828.1 (Putative esterase); SDG92845.1 (Lysylphosphatidylglycerol synthetase, C-terminal domain, DUF2156 famil)
Mixed, incl. PhoD-like superfamily, and Molybdenum cofactor sulfurase, C-terminal: SDF78629.1 (Hypothetical protein); SDG20035.1 (Hypothetical protein); SDG20056.1 (Inorganic triphosphatase YgiF, contains CYTH and CHAD domains); SDH07565.1 (Haloacid dehalogenase superfamily, subfamily IA, variant 1 with third ); SDH11973.1 (Phosphodiesterase/alkaline phosphatase D)
Mixed, incl. Virulence factor BrkB, and CDP-diacylglycerol-glycerol-3-phosphate 3-phosphatidyltransferase activity: SDG04771.1 (GAF domain-containing protein); SDG04781.1 (Membrane protein); SDG04802.1 (CDP-diacylglycerol--glycerol-3-phosphate 3-phosphatidyltransferase); SDG56908.1 (Transcriptional regulator, TetR family); SDG56934.1 (Drug resistance transporter, EmrB/QacA subfamily); SDG56953.1 (Nucleotide-binding universal stress protein, UspA family); SDG56971.1 (Hypothetical protein)
Mixed, incl. Pyruvate, and Malic oxidoreductase: SDF38221.1 (Pyruvate, orthophosphate dikinase); SDF31273.1 (FAD/FMN-containing dehydrogenase); SDF62491.1 (2-Methylisocitrate lyase, PEP mutase family); SDF64207.1 (2-oxoglutarate ferredoxin oxidoreductase subunit beta); SDF64242.1 (2-oxoglutarate ferredoxin oxidoreductase subunit alpha); pckG (Phosphoenolpyruvate carboxykinase (GTP)); SDF93380.1 (Malate dehydrogenase (oxaloacetate-decarboxylating)); SDF96108.1 (Pyruvate dehydrogenase (quinone)); SDG20686.1 (FMN-dependent dehydrogenase, includes L-lactate dehydrogenase and type); SDG35916.1 (Pyruvate carboxylase); SDG44166.1 (Anaerobic selenocysteine-containing dehydrogenase); SDG44364.1 (Acetolactate synthase-1/2/3 large subunit); SDG83699.1 (Pyruvate kinase); SDH00277.1 (Malate dehydrogenase (oxaloacetate-decarboxylating)); SDH55744.1 (Formate C-acetyltransferase); SDH55762.1 (Pyruvate formate lyase activating enzyme); SDH60937.1 (Phosphoenolpyruvate synthase)
Mixed, incl. Cation/H+ exchanger, and Glycosyltransferase Family 4: SDG71454.1 (Protein N-acetyltransferase, RimJ/RimL family); SDG71466.1 (Hypothetical protein); SDG71485.1 (NhaP-type Na+/H+ or K+/H+ antiporter); SDG71504.1 (Hypothetical protein); SDG71536.1 (Hypothetical protein); SDG71555.1 (Glycosyltransferase involved in cell wall bisynthesis); SDG71569.1 (Hypothetical protein); SDG71585.1 (Predicted glycosyl hydrolase, GH43/DUF377 family)
Mixed, incl. CsbD-like, and Nitrile hydratase activity: SDF61208.1 (Hypothetical protein); SDF61222.1 (PPOX class probable F420-dependent enzyme); SDF61238.1 (Uncharacterized conserved protein, DUF2236 family); SDG07413.1 (Nitrile hydratase); SDG07438.1 (Nitrile hydratase); SDG07460.1 (Nitrile hydratase); SDG07476.1 (Hypothetical protein); SDG07484.1 (DNA-binding transcriptional regulator, LacI/PurR family); SDG07505.1 (Hypothetical protein); SDG07524.1 (Phosphoglycerate dehydrogenase); SDG07535.1 (Hypothetical protein); SDG07557.1 (Hypothetical protein); SDG31054.1 (Hypothetical protein); SDG47094.1 (PPOX class probable F420-dependent enzyme); SDG61527.1 (CsbD-like); SDG67051.1 (Hypothetical protein); SDG67064.1 (PPOX class probable F420-dependent enzyme); SDG67087.1 (Pimeloyl-ACP methyl ester carboxylesterase); SDG71753.1 (CsbD-like); SDG91141.1 (Hypothetical protein); SDG91162.1 (Hypothetical protein); SDG91185.1 (Membrane protein); SDH07001.1 (Hypothetical protein); SDH07800.1 (Helix-turn-helix domain-containing protein); SDH07842.1 (CsbD-like); SDH10738.1 (Hypothetical protein); SDH10637.1 (Hypothetical protein); SDH10672.1 (Undecaprenyl-diphosphatase); SDH10688.1 (Hypothetical protein); SDH50107.1 (CsbD-like)
Mixed, incl. CsbD-like, and F420-binding domain, putative: SDF61208.1 (Hypothetical protein); SDF61222.1 (PPOX class probable F420-dependent enzyme); SDF61238.1 (Uncharacterized conserved protein, DUF2236 family); SDG31054.1 (Hypothetical protein); SDG47094.1 (PPOX class probable F420-dependent enzyme); SDG61527.1 (CsbD-like); SDG67051.1 (Hypothetical protein); SDG67064.1 (PPOX class probable F420-dependent enzyme); SDG67087.1 (Pimeloyl-ACP methyl ester carboxylesterase); SDG71753.1 (CsbD-like); SDH07001.1 (Hypothetical protein); SDH07800.1 (Helix-turn-helix domain-containing protein); SDH07842.1 (CsbD-like); SDH10738.1 (Hypothetical protein); SDH10637.1 (Hypothetical protein); SDH10672.1 (Undecaprenyl-diphosphatase); SDH10688.1 (Hypothetical protein); SDH50107.1 (CsbD-like)
Mixed, incl. 2-oxoglutarate synthase activity, and Pyruvate phosphate dikinase, AMP/ATP-binding: SDF38221.1 (Pyruvate, orthophosphate dikinase); SDF31273.1 (FAD/FMN-containing dehydrogenase); SDF64207.1 (2-oxoglutarate ferredoxin oxidoreductase subunit beta); SDF64242.1 (2-oxoglutarate ferredoxin oxidoreductase subunit alpha); pckG (Phosphoenolpyruvate carboxykinase (GTP)); SDF93380.1 (Malate dehydrogenase (oxaloacetate-decarboxylating)); SDG20686.1 (FMN-dependent dehydrogenase, includes L-lactate dehydrogenase and type); SDG35916.1 (Pyruvate carboxylase); SDG44364.1 (Acetolactate synthase-1/2/3 large subunit); SDG83699.1 (Pyruvate kinase); SDH60937.1 (Phosphoenolpyruvate synthase)
Mixed, incl. CsbD-like, and F420-binding domain, putative: SDF61208.1 (Hypothetical protein); SDF61222.1 (PPOX class probable F420-dependent enzyme); SDF61238.1 (Uncharacterized conserved protein, DUF2236 family); SDG31054.1 (Hypothetical protein); SDG47094.1 (PPOX class probable F420-dependent enzyme); SDG61527.1 (CsbD-like); SDG71753.1 (CsbD-like); SDH07001.1 (Hypothetical protein); SDH07800.1 (Helix-turn-helix domain-containing protein); SDH07842.1 (CsbD-like); SDH50107.1 (CsbD-like)
CsbD-like, and F420-binding domain, putative: SDG31054.1 (Hypothetical protein); SDG47094.1 (PPOX class probable F420-dependent enzyme); SDG61527.1 (CsbD-like); SDG71753.1 (CsbD-like); SDH07001.1 (Hypothetical protein); SDH50107.1 (CsbD-like)
Mixed, incl. Phosphoglycerate dehydrogenase activity, and Transcription regulator, HTH DeoR-type, conserved site: SDG07484.1 (DNA-binding transcriptional regulator, LacI/PurR family); SDG07505.1 (Hypothetical protein); SDG07524.1 (Phosphoglycerate dehydrogenase); SDG07535.1 (Hypothetical protein); SDG07557.1 (Hypothetical protein)
2-oxoglutarate synthase activity, and Phosphotransferase activity, paired acceptors: SDF38221.1 (Pyruvate, orthophosphate dikinase); SDF64207.1 (2-oxoglutarate ferredoxin oxidoreductase subunit beta); SDF64242.1 (2-oxoglutarate ferredoxin oxidoreductase subunit alpha); pckG (Phosphoenolpyruvate carboxykinase (GTP)); SDG35916.1 (Pyruvate carboxylase)
Mostly uncharacterized, incl. tRNA 3-end processing, and ATPase, AFG1-like: SDF40299.1 (Hypothetical protein); SDF40336.1 (Hypothetical protein); SDF56812.1 (Vancomycin resistance protein YoaR, contains peptidoglycan-binding and); SDF56829.1 (Protein of unknown function); SDF56858.1 (MFS transporter, DHA1 family, chloramphenicol resistance protein); SDF61850.1 (Predicted Rossmann fold nucleotide-binding protein); SDF61879.1 (TIGR03083 family protein); SDF61896.1 (Hypothetical protein); SDF61918.1 (Protein of unknown function); SDF61943.1 (Hypothetical protein); SDF68011.1 (Permease of the drug/metabolite transporter (DMT) superfamily); SDG23168.1 (Ribonuclease BN, tRNA processing enzyme); SDG45637.1 (Uncharacterized membrane protein); SDG45697.1 (Nicotinamide mononucleotide transporter); SDG45734.1 (Intein C-terminal splicing region/intein N-terminal splicing region); SDG54722.1 (Voltage-gated sodium channel); SDG54738.1 (Cell division protein ZapE); SDG54761.1 (Hypothetical protein); SDG83905.1 (DNA-binding transcriptional regulator, MarR family); SDG94239.1 (Endonuclease G); SDH12138.1 (Predicted arabinose efflux permease, MFS family); SDH12158.1 (Protein of unknown function); rnz (Ribonuclease Z)
Mixed, incl. tRNA 3-end processing, and ATPase, AFG1-like: SDF40299.1 (Hypothetical protein); SDF40336.1 (Hypothetical protein); SDF61850.1 (Predicted Rossmann fold nucleotide-binding protein); SDF61879.1 (TIGR03083 family protein); SDF61896.1 (Hypothetical protein); SDF61918.1 (Protein of unknown function); SDF61943.1 (Hypothetical protein); SDG23168.1 (Ribonuclease BN, tRNA processing enzyme); SDG54722.1 (Voltage-gated sodium channel); SDG54738.1 (Cell division protein ZapE); SDG54761.1 (Hypothetical protein); SDG94239.1 (Endonuclease G); SDH12138.1 (Predicted arabinose efflux permease, MFS family); SDH12158.1 (Protein of unknown function); rnz (Ribonuclease Z)
Mixed, incl. tRNA 3-end processing, and His-Me finger superfamily: SDF61850.1 (Predicted Rossmann fold nucleotide-binding protein); SDF61879.1 (TIGR03083 family protein); SDF61896.1 (Hypothetical protein); SDF61918.1 (Protein of unknown function); SDF61943.1 (Hypothetical protein); SDG23168.1 (Ribonuclease BN, tRNA processing enzyme); SDG94239.1 (Endonuclease G); rnz (Ribonuclease Z)
Mixed, incl. ATPase, AFG1-like, and Ion transport domain: SDF40299.1 (Hypothetical protein); SDF40336.1 (Hypothetical protein); SDG54722.1 (Voltage-gated sodium channel); SDG54738.1 (Cell division protein ZapE); SDG54761.1 (Hypothetical protein); SDH12138.1 (Predicted arabinose efflux permease, MFS family); SDH12158.1 (Protein of unknown function)
Mixed, incl. Nucleoside transport, and Intein N-terminal splicing region: SDF56812.1 (Vancomycin resistance protein YoaR, contains peptidoglycan-binding and); SDF56829.1 (Protein of unknown function); SDF56858.1 (MFS transporter, DHA1 family, chloramphenicol resistance protein); SDG45637.1 (Uncharacterized membrane protein); SDG45697.1 (Nicotinamide mononucleotide transporter); SDG45734.1 (Intein C-terminal splicing region/intein N-terminal splicing region)
Mostly uncharacterized, incl. Domain of unknown function DUF5919, and Replication initiator protein: SDF60930.1 (ADP-ribose pyrophosphatase YjhB, NUDIX family); SDF60948.1 (Hypothetical protein); SDF60958.1 (Hypothetical protein); SDF60977.1 (Hypothetical protein); SDF60997.1 (Hypothetical protein); SDF61004.1 (Hypothetical protein); SDF61027.1 (DNA segregation ATPase FtsK/SpoIIIE, S-DNA-T family); SDF61042.1 (Hypothetical protein); SDF61058.1 (Helix-turn-helix domain-containing protein); SDF61074.1 (Site-specific recombinase XerD); SDF61100.1 (D-alanyl-D-alanine carboxypeptidase); SDF61116.1 (D-alanyl-D-alanine carboxypeptidase); SDF75124.1 (Hypothetical protein); SDF75139.1 (HDIG domain-containing protein); SDF75156.1 (Phenazine biosynthesis protein PhzF family); SDG37914.1 (Hypothetical protein); SDG37945.1 (Hypothetical protein); SDG37967.1 (Hypothetical protein); SDG37984.1 (Hypothetical protein); SDG38014.1 (Hypothetical protein); SDG77367.1 (ADP-ribose pyrophosphatase YjhB, NUDIX family); SDG77387.1 (Hemolysin III); SDG80503.1 (Site-specific recombinase XerD); SDG80525.1 (Helix-turn-helix domain-containing protein); SDG80538.1 (Hypothetical protein); SDG80555.1 (DNA segregation ATPase FtsK/SpoIIIE, S-DNA-T family); SDG80575.1 (Hypothetical protein); SDG80589.1 (Hypothetical protein); SDG80614.1 (Hypothetical protein); SDG80627.1 (Hypothetical protein); SDG80652.1 (Hypothetical protein); SDG80666.1 (Transposase); SDG80690.1 (Transposase InsO and inactivated derivatives); SDG80708.1 (Hypothetical protein); SDG80734.1 (Hypothetical protein); SDG80742.1 (ADP-ribose pyrophosphatase YjhB, NUDIX family); SDH58530.1 (Hypothetical protein); SDH58541.1 (Hypothetical protein); SDH58576.1 (Hypothetical protein); SDH58598.1 (Hypothetical protein); SDH58621.1 (Hypothetical protein); SDH58642.1 (Hypothetical protein); SDH58672.1 (DNA segregation ATPase FtsK/SpoIIIE, S-DNA-T family); SDH58687.1 (Hypothetical protein); SDH58716.1 (DNA binding domain-containing protein, excisionase family); SDH58740.1 (Site-specific recombinase XerD)
Mostly uncharacterized, incl. Replication initiator protein, and FtsK domain: SDF61027.1 (DNA segregation ATPase FtsK/SpoIIIE, S-DNA-T family); SDF61042.1 (Hypothetical protein); SDF61058.1 (Helix-turn-helix domain-containing protein); SDF61074.1 (Site-specific recombinase XerD); SDF61100.1 (D-alanyl-D-alanine carboxypeptidase); SDF61116.1 (D-alanyl-D-alanine carboxypeptidase); SDG37914.1 (Hypothetical protein); SDG37945.1 (Hypothetical protein); SDG37967.1 (Hypothetical protein); SDG37984.1 (Hypothetical protein); SDG38014.1 (Hypothetical protein); SDG80503.1 (Site-specific recombinase XerD); SDG80525.1 (Helix-turn-helix domain-containing protein); SDG80538.1 (Hypothetical protein); SDG80555.1 (DNA segregation ATPase FtsK/SpoIIIE, S-DNA-T family); SDG80575.1 (Hypothetical protein); SDG80589.1 (Hypothetical protein); SDG80614.1 (Hypothetical protein); SDG80627.1 (Hypothetical protein); SDG80652.1 (Hypothetical protein); SDG80666.1 (Transposase); SDG80690.1 (Transposase InsO and inactivated derivatives); SDH58530.1 (Hypothetical protein); SDH58541.1 (Hypothetical protein); SDH58576.1 (Hypothetical protein); SDH58598.1 (Hypothetical protein); SDH58621.1 (Hypothetical protein); SDH58642.1 (Hypothetical protein); SDH58672.1 (DNA segregation ATPase FtsK/SpoIIIE, S-DNA-T family); SDH58687.1 (Hypothetical protein); SDH58716.1 (DNA binding domain-containing protein, excisionase family); SDH58740.1 (Site-specific recombinase XerD)
Mixed, incl. Replication initiator protein, and FtsK domain: SDF61027.1 (DNA segregation ATPase FtsK/SpoIIIE, S-DNA-T family); SDF61042.1 (Hypothetical protein); SDF61058.1 (Helix-turn-helix domain-containing protein); SDF61074.1 (Site-specific recombinase XerD); SDF61100.1 (D-alanyl-D-alanine carboxypeptidase); SDF61116.1 (D-alanyl-D-alanine carboxypeptidase); SDG80503.1 (Site-specific recombinase XerD); SDG80525.1 (Helix-turn-helix domain-containing protein); SDG80538.1 (Hypothetical protein); SDG80555.1 (DNA segregation ATPase FtsK/SpoIIIE, S-DNA-T family); SDG80575.1 (Hypothetical protein); SDG80589.1 (Hypothetical protein); SDG80614.1 (Hypothetical protein); SDG80627.1 (Hypothetical protein); SDG80652.1 (Hypothetical protein); SDG80666.1 (Transposase); SDG80690.1 (Transposase InsO and inactivated derivatives); SDH58530.1 (Hypothetical protein); SDH58541.1 (Hypothetical protein); SDH58576.1 (Hypothetical protein); SDH58598.1 (Hypothetical protein); SDH58621.1 (Hypothetical protein); SDH58642.1 (Hypothetical protein); SDH58672.1 (DNA segregation ATPase FtsK/SpoIIIE, S-DNA-T family); SDH58687.1 (Hypothetical protein); SDH58716.1 (DNA binding domain-containing protein, excisionase family); SDH58740.1 (Site-specific recombinase XerD)
